Organism: Ostreococcus lucimarinus
Source: MapMan bin assignment (Mercator4 X4, Ensembl Plants 39)

Genes assigned to this bin (1):
- OSTLU_36236 (predicted protein)

MapMan bin: RNA processing > RNA 3'-end polyadenylation > Cleavage Factor II (CF-IIm) complex > Pcf11 component
Identifier: 16.2.6.2
Parent bin: RNA processing > RNA 3'-end polyadenylation > Cleavage Factor II (CF-IIm) complex
